Arginine and proline metabolism in Demequina aestuarii NBRC 106260
Subsystem of EMBL GEMs Demequina aestuarii NBRC 106260, a genome-scale metabolic model of Demequina aestuarii NBRC 106260. It holds 21 reactions and 16 genes.
The model file names no subsystems; reactions are grouped by the subsystem or pathway that their identifiers have in BiGG, VMH, KEGG or MetaCyc, so a group may be only a fragment of its pathway.

reaction | equation | compartment | EC | gene rule | PMID
Acetylornithine deacetylase | N2-Acetyl-L-ornithine + H2O -> Acetate + Ornithine | cytosol | 3.5.1.16 | WP_062134214.1 | -
Ornithine carbamoyltransferase | Carbamoyl phosphate + Ornithine <-> L-Citrulline + H+ + Phosphate | cytosol | 2.1.3.3 | WP_062134354.1 | -
Argininosuccinate synthase | L-Aspartate + ATP + L-Citrulline -> AMP + N(omega)-(L-Arginino)succinate + H+ + Diphosphate | cytosol | 6.3.4.5 | WP_062134349.1 | -
Argininosuccinate lyase | N(omega)-(L-Arginino)succinate <-> L-Arginine + Fumarate | cytosol | 4.3.2.1 | WP_062134345.1 | -
Ornithine cyclodeaminase | Ornithine -> Ammonium + L-Proline | cytosol | 4.3.1.12 | WP_062136145.1 | -
Proline dehydrogenase | FAD + L-Proline -> 1-Pyrroline-5-carboxylate + FADH2 + H+ | cytosol | 1.5.99.8 | WP_062133798.1 | -
1-pyrroline-5-carboxylate dehydrogenase | 1-Pyrroline-5-carboxylate + 2 H2O + NAD+ -> L-Glutamate + H+ + NADH | cytosol | 1.5.1.12 | WP_062133798.1 | -
N-acetylglutamate synthase | Acetyl-CoA + L-Glutamate -> N-Acetyl-L-glutamate + CoA + H+ | cytosol | 2.3.1.1 | WP_062134362.1 | -
Acetylglutamate kinase | N-Acetyl-L-glutamate + ATP -> N-Acetyl-L-glutamyl 5-phosphate + ADP | cytosol | 2.7.2.8 | WP_062134359.1 | -
N-acetyl-g-glutamyl-phosphate reductase | N-Acetyl-L-glutamate 5-semialdehyde + NADP+ + Phosphate <-> N-Acetyl-L-glutamyl 5-phosphate + H+ + NADPH | cytosol | 1.2.1.38 | WP_062134365.1 | -
Acetylornithine transaminase | N2-Acetyl-L-ornithine + 2-Oxoglutarate <-> N-Acetyl-L-glutamate 5-semialdehyde + L-Glutamate | cytosol | 2.6.1.11 | WP_062134356.1 | -
N-acetylornithine deacetylase | N-Acetyl-L-glutamate 5-semialdehyde + H2O -> Acetate + L-Glutamate 5-semialdehyde | cytosol | - | WP_062134214.1 | -
L-glutamate 5-semialdehyde dehydratase (spontaneous) | L-Glutamate 5-semialdehyde -> 1-Pyrroline-5-carboxylate + H+ + H2O | cytosol | - | none (spontaneous) | -
Pyrroline-5-carboxylate reductase | 1-Pyrroline-5-carboxylate + 2 H+ + NADPH -> NADP+ + L-Proline | cytosol | 1.5.1.2 | WP_062130998.1 or WP_062135445.1 | -
Pyrroline-5-carboxylate reductase(nadh) | 1-Pyrroline-5-carboxylate + 2 H+ + NADH -> NAD+ + L-Proline | cytosol | 1.5.99.8 | WP_062130998.1 or WP_062135445.1 | -
Glutamate 5-kinase | ATP + L-Glutamate -> ADP + L-Glutamate 5-phosphate | cytosol | 2.7.2.11 | WP_062132837.1 | -
Glutamate-5-semialdehyde dehydrogenase | L-Glutamate 5-phosphate + H+ + NADPH -> L-Glutamate 5-semialdehyde + NADP+ + Phosphate | cytosol | 1.2.1.41 | WP_062132843.1 | -
Glutamate 5 semialdehyde dehydrogenase | L-Glutamate 5-phosphate + H+ + NADH -> L-Glutamate 5-semialdehyde + NAD+ + Phosphate | cytosol | 1.2.1.41 | WP_062132843.1 | -
Carbamoyl-phosphate synthase (glutamine-hydrolysing) | 2 ATP + L-Glutamine + H2O + Bicarbonate -> 2 ADP + Carbamoyl phosphate + L-Glutamate + 2 H+ + Phosphate | cytosol | 6.3.5.5 | WP_084631883.1 | -
Succinate-semialdehyde dehydrogenase (NAD) | H2O + NAD+ + Succinic semialdehyde -> 2 H+ + NADH + Succinate | cytosol | 1.2.1.24 | WP_062136394.1 | -
Succinate-semialdehyde dehydrogenase (NADP) | H2O + NADP+ + Succinic semialdehyde -> 2 H+ + NADPH + Succinate | cytosol | 1.2.1.79 | WP_062136394.1 | -

Genes: WP_062134359.1, WP_062134362.1, WP_062134214.1, WP_062134356.1, WP_062134365.1, WP_062134345.1, WP_062134349.1, WP_084631883.1, WP_062132843.1, WP_062132837.1, WP_062134354.1, WP_062136145.1, WP_062133798.1, WP_062130998.1, WP_062135445.1, WP_062136394.1